A KEGG organism pathway
Organism: Candidatus Bodocaedibacter vickermanii (Prokaryotes > Bacteria > Alphaproteobacteria > Bodocaedibacter)
Projected from a reference pathway through KEGG orthologs, so not all of it need apply to this organism.
Only part of this genome's gene assignments is listed here.

Reactions:
- 1D-myo-Inositol 3-phosphate => myo-Inositol. 1D-myo-Inositol 3-phosphate + H2O <=> myo-Inositol + Orthophosphate (R01187, EC 3.1.3.25). Catalysed by myo-inositol-1(or 4)-monophosphatase: suhB (CPBP_00723).
- Inositol 1-phosphate => myo-Inositol. Inositol 1-phosphate + H2O <=> myo-Inositol + Orthophosphate (R01185, EC 3.1.3.25). Catalysed by myo-inositol-1(or 4)-monophosphatase: suhB.
- Glycerone phosphate => D-Glyceraldehyde 3-phosphate. D-Glyceraldehyde 3-phosphate <=> Glycerone phosphate (R01015, EC 5.3.1.1). Catalysed by triosephosphate isomerase (TIM): tpiA (CPBP_00748).
- myo-Inositol 4-phosphate => myo-Inositol. myo-Inositol 4-phosphate + H2O <=> myo-Inositol + Orthophosphate (R01186, EC 3.1.3.25). Catalysed by myo-inositol-1(or 4)-monophosphatase: suhB.

This pathway is Inositol phosphate metabolism - Candidatus Bodocaedibacter vickermanii.
KEGG pathway pbal00562
Class: Metabolism > Carbohydrate metabolism
